Tyrosine, Tryptophan, and Phenylalanine Metabolism in Mycoplasma elephantis ATCC 51980
Subsystem of EMBL GEMs Mycoplasma elephantis ATCC 51980, a genome-scale metabolic model of Mycoplasma elephantis ATCC 51980. It holds 3 reactions.
The model file names no subsystems; reactions are grouped by the subsystem or pathway that their identifiers have in BiGG, VMH, KEGG or MetaCyc, so a group may be only a fragment of its pathway.

1. 3-deoxy-D-arabino-heptulosonate 7-phosphate synthetase (DDPA), EC 2.5.1.54
   D-Erythrose 4-phosphate + H2O + Phosphoenolpyruvate -> 2-Dehydro-3-deoxy-D-arabino-heptonate 7-phosphate + Phosphate  (cytosol)

2. 3-dehydroquinate synthase (DHQS), EC 4.2.3.4
   2-Dehydro-3-deoxy-D-arabino-heptonate 7-phosphate -> 3-Dehydroquinate + Phosphate  (cytosol)

3. Quinate dehydrogenase (QUINDH), EC 1.1.1.282
   NAD+ + Quinate <-> 3-Dehydroquinate + 2 H+ + NADH  (cytosol)